AGORA2 Eggerthella lenta W1BHI6: Valine, leucine, and isoleucine metabolism
Organism: Eggerthella lenta W1BHI6
25 reactions and 32 genes.

1. (R)-2,3-Dihydroxy-3-methylpentanoate:NADP+ oxidoreductase (23DHMPO), EC 1.1.1.86
   (R)-2,3-Dihydroxy-3-methylpentanoate + Nicotinamide adenine dinucleotide phosphate ⇌ (R)-3-Hydroxy-3-methyl-2-oxopentanoate + proton + Nicotinamide adenine dinucleotide phosphate - reduced  (cytosol)
   Genes: (Eggerthella_lenta_W1BHI6.CDS.2107_CDS or Eggerthella_lenta_W1BHI6.CDS.2107) or (Eggerthella_lenta_W1BHI6.CDS.2107 or Eggerthella_lenta_W1BHI6.CDS.2107_CDS)
   MetaNetX MNXR83171

2. (S)-2-Aceto-2-hydroxybutanoate isomerase (2AHBUTI), EC 1.1.1.86, 5.4.99.3
   (S)-2-Aceto-2-hydroxybutanoate ⇌ (R)-3-Hydroxy-3-methyl-2-oxopentanoate  (cytosol)
   Genes: (Eggerthella_lenta_W1BHI6.CDS.2107_CDS or Eggerthella_lenta_W1BHI6.CDS.2107) or (Eggerthella_lenta_W1BHI6.CDS.2107 or Eggerthella_lenta_W1BHI6.CDS.2107_CDS)
   MetaNetX MNXR76597

3. acyl-CoA dehydrogenase (Isobutiryl-CoA) (ACOADH2), EC 1.3.8.1
   2 isobutyryl-CoA(4-) + O2 → 2 2-Methylprop-2-enoyl-CoA + 2 Water  (cytosol)
   Genes: Eggerthella_lenta_W1BHI6.CDS.2124_CDS or Eggerthella_lenta_W1BHI6.CDS.2147 or Eggerthella_lenta_W1BHI6.CDS.2151 or Eggerthella_lenta_W1BHI6.CDS.2124 or Eggerthella_lenta_W1BHI6.CDS.2151_CDS or Eggerthella_lenta_W1BHI6.CDS.2147_CDS
   MetaNetX MNXR428

4. (2S)-alpha-Leucine 2,3-aminomutase (ALAM)
   L-leucine ⇌ (3R)-beta-Leucine  (cytosol)
   Genes: Eggerthella_lenta_W1BHI6.CDS.964_CDS or Eggerthella_lenta_W1BHI6.CDS.964

5. dihydroxy-acid dehydratase (2,3-dihydroxy-3-methylbutanoate) (DHAD1), EC 4.2.1.9
   (R)-2,3-Dihydroxy-3-methylbutanoate → 3-methyl-2-oxobutanoate + Water  (cytosol)
   Genes: Eggerthella_lenta_W1BHI6.CDS.2104_CDS or Eggerthella_lenta_W1BHI6.CDS.2104
   MetaNetX MNXR68691

6. 3-methyl-2-oxobutanoate synthase (3MOBS), EC 2.3.3.13, 4.1.3.12
   3-Carboxy-3-hydroxy-4-methylpentanoate + Coenzyme A + proton ⇌ 3-methyl-2-oxobutanoate + Acetyl-CoA + Water  (cytosol)
   Genes: Eggerthella_lenta_W1BHI6.CDS.2117 or Eggerthella_lenta_W1BHI6.CDS.2117_CDS
   MetaNetX MNXR3135

7. Valine Transaminase (VALTA), EC 2.6.1.42, 2.6.1.6
   2-Oxoglutarate + L-valine ⇌ 3-methyl-2-oxobutanoate + L-glutamate  (cytosol)
   Genes: Eggerthella_lenta_W1BHI6.CDS.2083_CDS or Eggerthella_lenta_W1BHI6.CDS.2083
   KEGG R01214; MetaNetX MNXR96230

8. Isoleucine Transaminase (ILETA), EC 2.6.1.42
   2-Oxoglutarate + L-isoleucine ⇌ 3-methyl-2-oxopentanoate + L-glutamate  (cytosol)
   Genes: Eggerthella_lenta_W1BHI6.CDS.2083_CDS or Eggerthella_lenta_W1BHI6.CDS.2083
   Rhea 24804; KEGG R02199; MetaNetX MNXR96228

9. 2-oxoisovalerate dehydrogenase (acylating; 3-methyl-2-oxopentanoate) (OIVD3), EC 1.2.1.25
   3-methyl-2-oxopentanoate + Coenzyme A + Nicotinamide adenine dinucleotide → 2-methylbutanoyl-CoA(4-) + Carbon dioxide + Nicotinamide adenine dinucleotide - reduced  (cytosol)
   MetaNetX MNXR79602

10. (S)-2-methylbutanoyl-CoA:oxygen 2,3-oxidoreductase (ACOAD20), EC 1.3.8.1
   2 2-methylbutanoyl-CoA(4-) + O2 → 2 2-methylcrotonoyl-CoA(4-) + 2 Water  (cytosol)
   Genes: Eggerthella_lenta_W1BHI6.CDS.2151 or Eggerthella_lenta_W1BHI6.CDS.2124 or Eggerthella_lenta_W1BHI6.CDS.2147 or Eggerthella_lenta_W1BHI6.CDS.2124_CDS or Eggerthella_lenta_W1BHI6.CDS.2151_CDS or Eggerthella_lenta_W1BHI6.CDS.2147_CDS
   MetaNetX MNXR79601

11. Leucine Transaminase (LEUTA), EC 2.6.1.42, 2.6.1.6, 2.6.1.67
   2-Oxoglutarate + L-leucine ⇌ 4-methyl-2-oxopentanoate + L-glutamate  (cytosol)
   Genes: Eggerthella_lenta_W1BHI6.CDS.2083_CDS or Eggerthella_lenta_W1BHI6.CDS.2083
   Rhea 18324; KEGG R01090; MetaNetX MNXR96229

12. 2-oxoisovalerate dehydrogenase (acylating; 4-methyl-2-oxopentaoate) (OIVD1r), EC 1.2.1.25
   4-methyl-2-oxopentanoate + Coenzyme A + Nicotinamide adenine dinucleotide ⇌ Carbon dioxide + Isovaleryl-CoA + Nicotinamide adenine dinucleotide - reduced  (cytosol)
   MetaNetX MNXR3955

13. Dihydroxy-acid dehydratase (2,3-dihydroxy-3-methylpentanoate) (DHAD2), EC 4.2.1.9
   (R)-2,3-Dihydroxy-3-methylpentanoate → 3-methyl-2-oxopentanoate + Water  (cytosol)
   Genes: Eggerthella_lenta_W1BHI6.CDS.2104_CDS or Eggerthella_lenta_W1BHI6.CDS.2104
   MetaNetX MNXR79704

14. (2R,3S)-3-methylmalate:NAD+ oxidoreductase (IPMD2)
   D-erythro-3-Methylmalate + Nicotinamide adenine dinucleotide → 2-Oxobutanoate + Carbon dioxide + Nicotinamide adenine dinucleotide - reduced  (cytosol)
   Genes: Eggerthella_lenta_W1BHI6.CDS.1649_CDS or Eggerthella_lenta_W1BHI6.CDS.1649

15. (S)-2-Aceto-2-hydroxybutanoate pyruvate-lyase (carboxylating) (ACHBPL), EC 2.2.1.6
   2-Oxobutanoate + Hydroxy ethyl Thiamin diphosphate ⇌ (S)-2-Aceto-2-hydroxybutanoate + Thiamine diphosphate  (cytosol)
   Genes: (Eggerthella_lenta_W1BHI6.CDS.2105 or Eggerthella_lenta_W1BHI6.CDS.2105_CDS) and (Eggerthella_lenta_W1BHI6.CDS.2106 or Eggerthella_lenta_W1BHI6.CDS.2106_CDS)
   MetaNetX MNXR79679

16. pyruvatethiamin diphosphate acetaldehydetransferase (ACLS_a), EC 2.2.1.6
   proton + Pyruvate + Thiamine diphosphate → Carbon dioxide + Hydroxy ethyl Thiamin diphosphate  (cytosol)
   Genes: (Eggerthella_lenta_W1BHI6.CDS.2106_CDS or Eggerthella_lenta_W1BHI6.CDS.2106) and (Eggerthella_lenta_W1BHI6.CDS.2105_CDS or Eggerthella_lenta_W1BHI6.CDS.2105)
   MetaNetX MNXR73600

17. 2-Acetolactate pyruvate-lyase (carboxylating) (ACLS_b), EC 2.2.1.6
   (S)-2-Acetolactate + Thiamine diphosphate ⇌ Hydroxy ethyl Thiamin diphosphate + Pyruvate  (cytosol)
   Genes: (Eggerthella_lenta_W1BHI6.CDS.2106 or Eggerthella_lenta_W1BHI6.CDS.2106_CDS) and (Eggerthella_lenta_W1BHI6.CDS.2105_CDS or Eggerthella_lenta_W1BHI6.CDS.2105)
   MetaNetX MNXR70454

18. 3-isopropylmalate dehydrogenase (EC 1.1.1.85) (IPMDr)
   3-Carboxy-2-hydroxy-4-methylpentanoate + Nicotinamide adenine dinucleotide ⇌ 3-Carboxy-4-methyl-2-oxopentanoate + proton + Nicotinamide adenine dinucleotide - reduced  (cytosol)
   Genes: (Eggerthella_lenta_W1BHI6.CDS.1649 or Eggerthella_lenta_W1BHI6.CDS.1649_CDS) or (Eggerthella_lenta_W1BHI6.CDS.1649 or Eggerthella_lenta_W1BHI6.CDS.1649_CDS)
   MetaNetX MNXR3132

19. 2-Oxo-4-methyl-3-carboxypentanoate decarboxylation (OMCDC), EC 1.1.1.85
   3-Carboxy-4-methyl-2-oxopentanoate + proton → 4-methyl-2-oxopentanoate + Carbon dioxide  (cytosol)
   Genes: Eggerthella_lenta_W1BHI6.CDS.1649_CDS or Eggerthella_lenta_W1BHI6.CDS.1649
   MetaNetX MNXR3962

20. 3-isopropylmalate dehydratase (IPPMIa), EC 4.2.1.33
   3-Carboxy-2-hydroxy-4-methylpentanoate ⇌ 2-Isopropylmaleate + Water  (cytosol)
   Genes: (Eggerthella_lenta_W1BHI6.CDS.1648 or Eggerthella_lenta_W1BHI6.CDS.1648_CDS) or (Eggerthella_lenta_W1BHI6.CDS.1647 or Eggerthella_lenta_W1BHI6.CDS.1647_CDS) or ((Eggerthella_lenta_W1BHI6.CDS.1648 or Eggerthella_lenta_W1BHI6.CDS.1648_CDS) and (Eggerthella_lenta_W1BHI6.CDS.1647 or Eggerthella_lenta_W1BHI6.CDS.1647_CDS))
   MetaNetX MNXR3134

21. 2-isopropylmalate hydratase (IPPMIb), EC 4.2.1.33
   2-Isopropylmaleate + Water ⇌ 3-Carboxy-3-hydroxy-4-methylpentanoate  (cytosol)
   Genes: (Eggerthella_lenta_W1BHI6.CDS.1648 or Eggerthella_lenta_W1BHI6.CDS.1648_CDS) or (Eggerthella_lenta_W1BHI6.CDS.1647 or Eggerthella_lenta_W1BHI6.CDS.1647_CDS) or ((Eggerthella_lenta_W1BHI6.CDS.1648 or Eggerthella_lenta_W1BHI6.CDS.1648_CDS) and (Eggerthella_lenta_W1BHI6.CDS.1647 or Eggerthella_lenta_W1BHI6.CDS.1647_CDS))
   MetaNetX MNXR3133

22. ketol-acid reductoisomerase (2,3-dihydroxy-3-methylbutanoate) (KARA1), EC 1.1.1.86
   (R)-2,3-Dihydroxy-3-methylbutanoate + Nicotinamide adenine dinucleotide phosphate ⇌ (S)-2-Acetolactate + proton + Nicotinamide adenine dinucleotide phosphate - reduced  (cytosol)
   Genes: (Eggerthella_lenta_W1BHI6.CDS.2107_CDS or Eggerthella_lenta_W1BHI6.CDS.2107) or (Eggerthella_lenta_W1BHI6.CDS.2107 or Eggerthella_lenta_W1BHI6.CDS.2107_CDS)
   MetaNetX MNXR69294

23. (S)-2-Acetolactate isomerase (ALACI), EC 5.4.99.3, 1.1.1.86
   (S)-2-Acetolactate ⇌ 2-Oxo-3-hydroxyisovalerate  (cytosol)
   Genes: Eggerthella_lenta_W1BHI6.CDS.2107 or Eggerthella_lenta_W1BHI6.CDS.2107_CDS
   MetaNetX MNXR74397

24. ketol-acid reductoisomerase (2,3-dihydroxy-3-methylbutanoate) (KARA3), EC 1.1.1.86
   (R)-2,3-Dihydroxy-3-methylbutanoate + Nicotinamide adenine dinucleotide phosphate ⇌ 2-Oxo-3-hydroxyisovalerate + proton + Nicotinamide adenine dinucleotide phosphate - reduced  (cytosol)
   Genes: (Eggerthella_lenta_W1BHI6.CDS.2107 or Eggerthella_lenta_W1BHI6.CDS.2107_CDS) or (Eggerthella_lenta_W1BHI6.CDS.2107 or Eggerthella_lenta_W1BHI6.CDS.2107_CDS)
   MetaNetX MNXR74267

25. (2R,3S)-2-methylmalyl-CoA hydro-lyase (2-methylfumaryl-CoA-forming) (MMCOAHL)
   L-erythro-3-Methylmalyl-CoA ⇌ Water + proton + Mesaconyl-CoA  (cytosol)
   Genes: Eggerthella_lenta_W1BHI6.CDS.2132 or Eggerthella_lenta_W1BHI6.CDS.2132_CDS or Eggerthella_lenta_W1BHI6.CDS.2154 or Eggerthella_lenta_W1BHI6.CDS.2154_CDS or Eggerthella_lenta_W1BHI6.CDS.1354_CDS or Eggerthella_lenta_W1BHI6.CDS.1354

Genes: Eggerthella_lenta_W1BHI6.CDS.2107_CDS, Eggerthella_lenta_W1BHI6.CDS.2107, Eggerthella_lenta_W1BHI6.CDS.2117, Eggerthella_lenta_W1BHI6.CDS.2117_CDS, Eggerthella_lenta_W1BHI6.CDS.2105, Eggerthella_lenta_W1BHI6.CDS.2105_CDS, Eggerthella_lenta_W1BHI6.CDS.2106, Eggerthella_lenta_W1BHI6.CDS.2106_CDS, Eggerthella_lenta_W1BHI6.CDS.2151, Eggerthella_lenta_W1BHI6.CDS.2124, Eggerthella_lenta_W1BHI6.CDS.2147, Eggerthella_lenta_W1BHI6.CDS.2124_CDS, Eggerthella_lenta_W1BHI6.CDS.2151_CDS, Eggerthella_lenta_W1BHI6.CDS.2147_CDS, Eggerthella_lenta_W1BHI6.CDS.964_CDS, Eggerthella_lenta_W1BHI6.CDS.964, Eggerthella_lenta_W1BHI6.CDS.2104_CDS, Eggerthella_lenta_W1BHI6.CDS.2104, Eggerthella_lenta_W1BHI6.CDS.2083_CDS, Eggerthella_lenta_W1BHI6.CDS.2083, Eggerthella_lenta_W1BHI6.CDS.1649_CDS, Eggerthella_lenta_W1BHI6.CDS.1649, Eggerthella_lenta_W1BHI6.CDS.1648, Eggerthella_lenta_W1BHI6.CDS.1648_CDS, Eggerthella_lenta_W1BHI6.CDS.1647, Eggerthella_lenta_W1BHI6.CDS.1647_CDS, Eggerthella_lenta_W1BHI6.CDS.2132, Eggerthella_lenta_W1BHI6.CDS.2132_CDS, Eggerthella_lenta_W1BHI6.CDS.2154, Eggerthella_lenta_W1BHI6.CDS.2154_CDS, Eggerthella_lenta_W1BHI6.CDS.1354_CDS, Eggerthella_lenta_W1BHI6.CDS.1354